# Arachidonic acid metabolism - Podospora pseudoanserina
KEGG pathway ppsa00590
Organism: Podospora pseudoanserina (Eukaryotes > Fungi > Ascomycetes > Sordariomycetes)
Projected from a reference pathway through KEGG orthologs, so not all of it need apply to this organism.
Class: Metabolism > Lipid metabolism

## Reactions
* Phosphatidylcholine <=> Arachidonate. Phosphatidylcholine + H2O <=> 1-Acyl-sn-glycero-3-phosphocholine + Arachidonate (R01317, EC 3.1.1.4). Catalysed by TAG lipase / steryl ester hydrolase / phospholipase A2 / LPA acyltransferase: TGL5 (QC764_504780); cytosolic phospholipase A2: QC764_304760.
* Leukotriene A4 => Leukotriene B4. Leukotriene A4 + H2O <=> Leukotriene B4 (R03057, EC 3.3.2.6). Catalysed by leukotriene-A4 hydrolase: LAP2_1 (QC764_210380).
* 14,15-EET => 14,15-DHET. 14,15-EET + H2O <=> 14,15-DHET (R07108, EC 3.3.2.10). Catalysed by soluble epoxide hydrolase / lipid-phosphate phosphatase: QC764_700040.
* 11,12-EET => 11,12-DHET. 11,12-EET + H2O <=> 11,12-DHET (R07109, EC 3.3.2.10). Catalysed by soluble epoxide hydrolase / lipid-phosphate phosphatase: QC764_700040.
* 8,9-EET => 8,9-DHET. 8,9-EET + H2O <=> 8,9-DHET (R07110, EC 3.3.2.10). Catalysed by soluble epoxide hydrolase / lipid-phosphate phosphatase: QC764_700040.
* 5,6-EET => 5,6-DHET. 5,6-EET + H2O <=> 5,6-DHET (R07111, EC 3.3.2.10). Catalysed by soluble epoxide hydrolase / lipid-phosphate phosphatase: QC764_700040.
